S-adenosyl-L-methionine biosynthesis in Plesiomonas shigelloides 302-73

Class: Amino-acid biosynthesis. Proteins placed by automatic annotation (unreviewed entries).

Sub-pathway: S-adenosyl-L-methionine from L-methionine
Step 1 of 1: methionine adenosyltransferase (EC 2.5.1.6). Genes: metK (PLESHI_14723, R8AMF6)
  L-methionine + ATP + H2O = S-adenosyl-L-methionine + phosphate + diphosphate [RHEA:21080]
